External stimuli response > pathogen > defense mechanisms
Lupinus albus, MapMan bin assignment (PLAZA 5.0)

Identifier: 26.9.3
Parent bin: External stimuli response > pathogen
Child terms with annotated genes: External stimuli response > pathogen > defense mechanisms > systemic acquired resistance (SAR) (28); External stimuli response > pathogen > defense mechanisms > defensin activities (24); External stimuli response > pathogen > defense mechanisms > WRKY33-dependent plant immunity (11); External stimuli response > pathogen > defense mechanisms > pathogen polygalacturonase inhibitor (PGIP) (4)

External stimuli response > pathogen > defense mechanisms > systemic acquired resistance (SAR) (28):
Lalb_Chr03g0032131, Lalb_Chr04g0260511, Lalb_Chr17g0341991, Lalb_Chr01g0007361, Lalb_Chr18g0060611, Lalb_Chr08g0233931, Lalb_Chr13g0297941, Lalb_Chr04g0260501, Lalb_Chr21g0316711, Lalb_Chr02g0141271, Lalb_Chr06g0173681, Lalb_Chr16g0384181, Lalb_Chr10g0099881, Lalb_Chr23g0269171, Lalb_Chr15g0077621, Lalb_Chr22g0357441, Lalb_Chr18g0059931, Lalb_Chr12g0201431, Lalb_Chr13g0299271, Lalb_Chr07g0180311, Lalb_Chr11g0064181, Lalb_Chr13g0300341, Lalb_Chr04g0254801, Lalb_Chr19g0132991, Lalb_Chr14g0365831,
Lalb_Chr12g0199261, Lalb_Chr05g0222361, Lalb_Chr18g0046021

External stimuli response > pathogen > defense mechanisms > defensin activities (24):
- Lalb_Chr25g0284491
- Lalb_Chr08g0237751
- Lalb_Chr11g0074881
- Lalb_Chr12g0206371
- Lalb_Chr12g0202751
- Lalb_Chr01g0006151
- Lalb_Chr12g0206491
- Lalb_Chr08g0231641
- Lalb_Chr11g0074891
- Lalb_Chr11g0068851
- Lalb_Chr16g0392501
- Lalb_Chr16g0391851
- Lalb_Chr12g0206521
- Lalb_Chr22g0357361
- Lalb_Chr16g0392511
- Lalb_Chr12g0202761
- Lalb_Chr03g0043431
- Lalb_Chr08g0232281
- Lalb_Chr11g0074921
- Lalb_Chr05g0230071
- Lalb_Chr05g0229081
- Lalb_Chr12g0206501
- Lalb_Chr07g0183991
- Lalb_Chr11g0074911

External stimuli response > pathogen > defense mechanisms > WRKY33-dependent plant immunity (11):
- Lalb_Chr17g0345461
- Lalb_Chr04g0251901
- Lalb_Chr21g0315251
- Lalb_Chr18g0051451
- Lalb_Chr24g0400351
- Lalb_Chr07g0190881
- Lalb_Chr06g0173671
- Lalb_Chr22g0357431
- Lalb_Chr19g0124131
- Lalb_Chr10g0103641
- Lalb_Chr19g0133001

External stimuli response > pathogen > defense mechanisms > pathogen polygalacturonase inhibitor (PGIP) (4):
Lalb_Chr01g0010751, Lalb_Chr03g0036591, Lalb_Chr07g0189131, Lalb_Chr18g0047631
